Organism: Arabidopsis thaliana
Source: PlantRegMap
Method: promoter scan with the factor's binding motif, no further support

Genes with the motif in their promoter (360):
AT4G30570, AT2G18670, AT1G78895, QRT2, UGT84A3, AT2G28080, AT5G57570, AT5G61560, ULP1B, PSAD-2, AT1G53543, VFB1, AT5G09910, GRP5, ICL, AT1G06990, RGF3, AT5G45715, AT5G41860, AT5G24070, AT4G37830, AT3G07310, AT4G35905, AT1G12390, ISA1,
PIP2;4, AT3G16310, AT2G38160, AT5G49500, AT5G51030, ABCI11, MAPKKK18, AT1G72810, AT2G23070, AT4G14358, SYP81, HSP60-2, AT5G59460, AT1G47920, FC1, AT4G09560, CPSF160, LIN2, AT4G27130, RLP56, SPL14, AT1G11630, GH9C1, KLCR3, AT5G28463,
SmD3, Hop1, AT1G18735, AT4G13160, AT4G01995, AT1G38630, AT2G20920, GSTU22, GATA10, cpHsc70-2, AT2G02510, emb1129, AT4G00920, AT5G37010, AT1G40129, AT1G23640, ILR3, AT3G54680, AT4G22510, AT4G32480, NADP-ME3, AT4G00315, CLC-D, AT1G21326, AT4G28450,
AT2G33220, AT5G59470, STY8, AT3G54070, AT2G17036, AT3G19870, BSK2, AT5G38820, TMT2, AT3G26616, AT2G21550, PCME, LPP4, MAP70-3, AT5G58595, AT5G04045, AT1G05550, AT4G03500, AT5G05520, NF-YA4, AT5G65535, AT5G10320, GB1, IDN2, TCX2,
AT3G05755, AT1G53030, AT3G05640, AT2G22610, AT3G01400, SEC1A, AT5G64735, QUA1, AT3G10350, AT1G46554, AT3G62810, AT1G05350, AT1G66640, AT4G05071, AT5G24830, AT5G44375, HOG1, CYP86C2, AT2G24650, AT2G27650, AT3G29430, AT5G41612, AT3G43432, PAB3, AT4G15740,
AT3G44060, MIR776, MIND, AT3G24150, AT5G59732, PFA-DSP5, AT5G18065, AT3G17580, AT2G41150, AT3G22723, AT4G00500, AT5G49860, AT3G59940, AT4G12360, AT2G44310, AT5G44960, AT4G24750, AT1G08005, AT4G18590, AT5G66840, UMAMIT38, DIS1, AT1G53265, AT3G20555, POLD4,
AT1G34480, AT1G64300, AT1G62181, AT2G22370, AT2G18330, FAC19, IMD1, AT5G64400, RBP45A, AT1G48510, LCR32, AT1G16430, AT1G32020, SUFE2, AT4G16840, AT5G18661, AT4G23885, AT5G65650, AT4G03490, AT5G39380, AT2G23230, AT1G76520, AT2G41790, EMB2761, AT1G31875,
AT5G62830, MIR414, AT4G20430, AT4G18090, AT2G06845, AT5G40090, AT2G18270, AT1G50690, AT5G37570, AT3G43900, RPS2, FBR12, AT3G03240, AT5G67410, AT1G47915, AT1G52220, AT3G46760, AT1G26090, AT2G47100, AT1G66310, AT4G10613, AT3G46220, RPS10, AT4G28815, AT3G11300,
AT4G35785, bZIP44, NRT2.5, AT1G23610, EICBP.B, AT5G64395, AT5G09225, AT1G34042, XIC, MC8, GT-1, AMSH2, CB5-D, RBP47B, AT1G28640, ACA4, CXE13, AT4G20520, AT2G02640, AT4G02750, AT2G05160, AT1G18980, HEC2, POP2, PAC1,
AT5G03345, AT1G63840, AT4G34550, CIP4, AT3G10113, RDM4, AT5G05070, AT1G75388, AT2G31290, AT3G11770, AT5G03435, AT5G51530, DEG8, AT5G51540, HCT, AT5G04790, PHT1;8, AT2G22380, AT1G66320, AT1G08315, AT5G56060, AT4G06740, AT3G26080, NAC006, AT1G74240,
AT3G57750, AT3G60075, AT3G47670, AT5G24040, AT5G47150, PMP, AT3G21755, AT1G21420, AT1G75060, AT3G46500, AT3G56500, AT5G67170, AT4G29110, AT5G46310, EXPA2, AT4G10680, AT3G60080, AT2G10975, ICK3, AT3G07340, PXMT1, AT3G26870, AT1G11940, AT3G53980, ECT10,
AT1G11145, AT1G69660, AT2G04066, AT1G34047, PUM18, CDR1, AT3G43260, AT1G61550, AT5G21050, AT1G51040, AT1G68180, AT3G20980, AT1G36622, AT3G50674, AT1G29790, AT3G07660, AT5G63225, AT3G45851, AT5G44940, AT1G10380, AT4G32970, AT5G65533, ABCG17, ERF1-3, EXPA4,
TRFL3, KCS17, AGL71, AT1G03370, CIPK15, AT4G12600, AT1G13460, ATK4, AT4G10400, NBS1, AT4G11770, AT5G03445, ckl5, AT2G01740, AT2G36053, AT3G29010, AT3G01980, AT5G40100, AT5G44970, PRE5, AT4G02630, AT5G35230, AT1G78940, AT1G18550, AT4G37685,
AT3G46210, AT2G06090, AT3G12915, AT3G20978, MAP2A, HST, AT2G22345, PFD3, AT1G76290, CKA3, TRM33, AT4G11550, RBP45B, AT1G53541, AT5G57210, AT4G01990, AT4G12590, IDD14, AT1G56540, cPT5, DRB4, AT3G45660, AT5G18190, DGAT2, VHA-A3,
AT3G14750, AT5G01225, AT5G18200, AT2G06645, AT5G42140, AT4G32350, AT3G13800, APT2, XYL4, AT5G61510

Regulon: AT1G49560 targets
Family: G2-like
Product: Homeodomain-like superfamily protein
